Organism: Camelina sativa
Source: PlantRegMap
Method: promoter motif matches that lie in conserved elements or pass the FunTFBS conservation filter

Targets with a functional binding site (FunTFBS) (163):
Csa00518s110 Csa01g003200 Csa01g006630 Csa01g022070 Csa01g024750 Csa01g030200 Csa01g032260 Csa02g007580 Csa02g065400 Csa03g001580 Csa03g002010 Csa03g010970 Csa03g021010 Csa03g029490 Csa03g030560 Csa03g036460 Csa03g056510 Csa03g061480 Csa03g062150 Csa04g009700 Csa04g011970 Csa04g024440 Csa04g030610 Csa04g040490 Csa04g044280
Csa05g001440 Csa05g013870 Csa05g015890 Csa05g020940 Csa05g035270 Csa05g068780 Csa05g094370 Csa06g006010 Csa06g011380 Csa06g017310 Csa06g021310 Csa06g022380 Csa06g033480 Csa06g043580 Csa06g045030 Csa07g002200 Csa07g002490 Csa07g007800 Csa07g015400 Csa07g040900 Csa07g047990 Csa07g066100 Csa08g004510 Csa08g006360 Csa08g008340
Csa08g012500 Csa08g052820 Csa08g059270 Csa08g063340 Csa09g009780 Csa09g022490 Csa09g034040 Csa09g039700 Csa09g044000 Csa09g064130 Csa09g070330 Csa09g071220 Csa09g072570 Csa09g077590 Csa09g077600 Csa09g081170 Csa09g081530 Csa09g085960 Csa09g086210 Csa09g088310 Csa09g099240 Csa09g099380 Csa10g008030 Csa10g009460 Csa10g009740
Csa10g012040 Csa10g019360 Csa11g003650 Csa11g008800 Csa11g012900 Csa11g014010 Csa11g027840 Csa11g033240 Csa11g033430 Csa11g055700 Csa11g059740 Csa11g071860 Csa11g085310 Csa11g099410 Csa12g009500 Csa12g013340 Csa12g025670 Csa12g030660 Csa12g030690 Csa12g051480 Csa13g010330 Csa13g015200 Csa13g022650 Csa13g023000 Csa13g047420
Csa13g055610 Csa14g001510 Csa14g008790 Csa14g008800 Csa14g010960 Csa14g014280 Csa14g021460 Csa14g026620 Csa14g032720 Csa14g032780 Csa14g034900 Csa14g042050 Csa14g050900 Csa14g058840 Csa15g007120 Csa15g008920 Csa15g024720 Csa15g032080 Csa15g049840 Csa15g049850 Csa16g002570 Csa16g005870 Csa16g007660 Csa16g009680 Csa16g009950
Csa16g025380 Csa16g036500 Csa16g040570 Csa16g042440 Csa16g042670 Csa17g002130 Csa17g013030 Csa17g022920 Csa17g027310 Csa17g030960 Csa17g034850 Csa17g050470 Csa17g072700 Csa17g091770 Csa17g094060 Csa18g002070 Csa18g010780 Csa18g014500 Csa18g034890 Csa19g012790 Csa19g016500 Csa19g033710 Csa19g036150 Csa19g036160 Csa19g039460
Csa19g054210 Csa20g001230 Csa20g017980 Csa20g023890 Csa20g024760 Csa20g024770 Csa20g027140 Csa20g028470 Csa20g030460 Csa20g038290 Csa20g066950 Csa20g072100 Csa20g079560

Regulon: Csa18g023770 targets
